Organism: Flavisolibacter ginsenosidimutans. Proteins placed by automatic annotation (unreviewed entries).

Sub-pathway: isopentenyl diphosphate from 1-deoxy-D-xylulose 5-phosphate
Step 1 of 6: 1-deoxy-D-xylulose-5-phosphate reductoisomerase (EC 1.1.1.267). Genes: dxr (FSB75_09710, A0A5B8UHN4)
  2-C-methyl-D-erythritol 4-phosphate + NADP(+) = 1-deoxy-D-xylulose 5-phosphate + NADPH + H(+) [RHEA:13717]
Step 2 of 6: 2-C-methyl-D-erythritol 4-phosphate cytidylyltransferase (EC 2.7.7.60). Genes: ispD (FSB75_20635, A0A5B8UNN1)
  2-C-methyl-D-erythritol 4-phosphate + CTP + H(+) = 4-CDP-2-C-methyl-D-erythritol + diphosphate [RHEA:13429]
Step 3 of 6: 4-(cytidine 5'-diphospho)-2-C-methyl-D-erythritol kinase (EC 2.7.1.148). Genes: ispE (FSB75_10820, A0A5B8UJZ0)
  4-CDP-2-C-methyl-D-erythritol + ATP = 4-CDP-2-C-methyl-D-erythritol 2-phosphate + ADP + H(+) [RHEA:18437]
Step 4 of 6: 2-C-methyl-D-erythritol 2,4-cyclodiphosphate synthase (EC 4.6.1.12). Genes: ispF (FSB75_08160, A0A5B8UI68)
  4-CDP-2-C-methyl-D-erythritol 2-phosphate = 2-C-methyl-D-erythritol 2,4-cyclic diphosphate + CMP [RHEA:23864]
Step 5 of 6: (E)-4-hydroxy-3-methylbut-2-enyl-diphosphate synthase (flavodoxin) (EC 1.17.7.3); (E)-4-hydroxy-3-methylbut-2-enyl-diphosphate synthase (ferredoxin) (EC 1.17.7.1). Genes: ispG (FSB75_13735, A0A5B8UK27)
  (2E)-4-hydroxy-3-methylbut-2-enyl diphosphate + oxidized [flavodoxin] + H2O + 2 H(+) = 2-C-methyl-D-erythritol 2,4-cyclic diphosphate + reduced [flavodoxin] [RHEA:43604]
  (2E)-4-hydroxy-3-methylbut-2-enyl diphosphate + 2 oxidized [2Fe-2S]-[ferredoxin] + H2O = 2-C-methyl-D-erythritol 2,4-cyclic diphosphate + 2 reduced [2Fe-2S]-[ferredoxin] + H(+) [RHEA:26119]

Pathway: isopentenyl diphosphate biosynthesis via DXP pathway (isoprenoid biosynthesis) in Flavisolibacter ginsenosidimutans.
